Pyrimidine biosynthesis in Aquirufa nivalisilvae HME7025

Genome GCF_003143535.1 (Bacteroidota); 9 of 10 orthologous groups present.

- PyrB, Asparta (COG0540; Hte carbamoyltransferase, catalytic subunit): HME7025_RS08345 (WP_109323190.1, 305 aa)
- AllB, Dihydroorotase (COG0044; EC 3.5.2.3): HME7025_RS06475 (WP_109322849.1, 427 aa), HME7025_RS11850 (WP_109324303.1, 446 aa)
  (S)-dihydroorotate + H2O = N-carbamoyl-L-aspartate + H(+)
- PyrD, Dihydroorotate dehydrogenase (COG0167; EC 1.3.5.2): HME7025_RS04740 (WP_109324991.1, 343 aa)
  (S)-dihydroorotate + a quinone = orotate + a quinol
- PyrE, Orotate phosphoribosyltransferase (COG0461; EC 2.4.2.10): HME7025_RS06225 (WP_109322801.1, 212 aa)
  orotidine 5'-phosphate + diphosphate = orotate + 5-phospho-alpha-D-ribose 1-diphosphate
- PyrF, Orotidine-5'-phosphate decarboxylase (COG0284; EC 4.1.1.23): HME7025_RS08330 (WP_109323187.1, 274 aa)
  orotidine 5'-phosphate + H(+) = UMP + CO2
- Adk, Adenylate kinase (COG0563; EC 2.7.4.3): HME7025_RS10220 (WP_109323631.1, 189 aa)
  AMP + ATP = 2 ADP
- PyrH, Uridylate kinase (COG0528; EC 2.7.4.22): HME7025_RS10050 (WP_109323536.1, 236 aa)
  UMP + ATP = UDP + ADP
- Ndk, Nucleoside diphosphate kinase (COG0105; EC 2.7.4.6): HME7025_RS03140 (WP_109322247.1, 139 aa)
  (1) a ribonucleoside 5'-diphosphate + ATP = a ribonucleoside 5'-triphosphate + ADP. (2) a 2'-deoxyribonucleoside 5'-diphosphate + ATP = a 2'-deoxyribonucleoside 5'-triphosphate + ADP
- PyrG, CTP synthase (UTP-ammonia lyase) (COG0504; EC 6.3.4.2): HME7025_RS06800 (WP_109322912.1, 549 aa)
  UTP + L-glutamine + ATP + H2O = CTP + L-glutamate + ADP + phosphate + 2 H(+)
Not found in this genome: PyrC (COG0418)
